Pantothenate/CoA biosynthesis in Parvularcula bermudensis HTCC2503

Genome GCF_000152825.2 (Alphaproteobacteria); 6 of 13 orthologous groups present.

- PanB, Ketopantoate hydroxymethyltransferase (COG0413; EC 2.1.2.11): PB2503_RS07705 (WP_013300673.1, 273 aa)
  (6R)-5,10-methylene-5,6,7,8-tetrahydrofolate + 3-methyl-2-oxobutanoate + H2O = 2-dehydropantoate + (6S)-5,6,7,8-tetrahydrofolate
- PanD, Aspartate 1-decarboxylase (COG0853; EC 4.1.1.11): PB2503_RS08580 (WP_013300852.1, 118 aa)
  L-aspartate + H(+) = beta-alanine + CO2
- PanC, Pantothenate synthetase (pantoate--beta-alanine ligase, AMP-forming) (COG0414; EC 6.3.2.1): PB2503_RS12200 (WP_013301559.1, 293 aa)
  (R)-pantoate + beta-alanine + ATP = (R)-pantothenate + AMP + diphosphate + H(+)
- CoaBC, Phosphopantothenoylcysteine synthetase (COG0452; EC 4.1.1.36;EC 6.3.2.5): PB2503_RS04160 (WP_013299974.1, 424 aa)
  N-[(R)-4-phosphopantothenoyl]-L-cysteine + H(+) = (R)-4'-phosphopantetheine + CO2; (R)-4'-phosphopantothenate + L-cysteine + CTP = N-[(R)-4-phosphopantothenoyl]-L-cysteine + CMP + diphosphate + H(+)
- CoaD, Phosphopantetheine adenylyltransferase (COG0669; EC 2.7.7.3): PB2503_RS09675 (WP_013301073.1, 167 aa)
  (R)-4'-phosphopantetheine + ATP + H(+) = 3'-dephospho-CoA + diphosphate
- CoaE, Dephospho-CoA kinase (COG0237; EC 2.7.1.24): PB2503_RS03905 (WP_013299923.1, 203 aa)
  3'-dephospho-CoA + ATP = ADP + CoA + H(+)
Not found in this genome: PanE (COG1893), GadA (COG0076), aPPS (COG1701), CoaA (COG1072), PanK (COG5146), PoK (COG1829), CAB4 (COG1019)
